Cofactor and Prosthetic Group Biosynthesis in Halobacillus massiliensis Marseille P3554
Subsystem of EMBL GEMs Halobacillus massiliensis Marseille P3554, a genome-scale metabolic model of Halobacillus massiliensis Marseille P3554. It holds 84 reactions and 91 genes.
The model file names no subsystems; reactions are grouped by the subsystem or pathway that their identifiers have in BiGG, VMH, KEGG or MetaCyc, so a group may be only a fragment of its pathway.

1. Acyl-carrier protein synthase, EC 2.7.8.7
   Apoprotein + CoA -> Acyl carrier protein + H+ + Adenosine 3',5'-bisphosphate  (cytosol)
   Genes: WP_082235570.1

2. 4-amino-4-deoxychorismate synthase, EC 2.6.1.85
   Chorismate + L-Glutamine -> 4-amino-4-deoxychorismate + L-Glutamate  (cytosol)
   Genes: WP_082232482.1

3. 4-aminobenzoate synthase, EC 4.1.3.38
   4-amino-4-deoxychorismate -> 4-Aminobenzoate + H+ + Pyruvate  (cytosol)
   Genes: WP_082232482.1 or WP_082233750.1

4. 1-deoxy-D-xylulose 5-phosphate synthase, EC 2.2.1.7
   Glyceraldehyde 3-phosphate + H+ + Pyruvate -> CO2 + 1-deoxy-D-xylulose 5-phosphate  (cytosol)
   Genes: WP_082233885.1

5. 1-deoxy-D-xylulose reductoisomerase, EC 1.1.1.267
   1-deoxy-D-xylulose 5-phosphate + H+ + NADPH -> 2-C-methyl-D-erythritol 4-phosphate + NADP+  (cytosol)
   Genes: WP_082234165.1

6. 2-C-methyl-D-erythritol 4-phosphate cytidylyltransferase, EC 2.7.7.60
   2-C-methyl-D-erythritol 4-phosphate + CTP + H+ -> 4-(cytidine 5'-diphospho)-2-C-methyl-D-erythritol + Diphosphate  (cytosol)

7. 4-(cytidine 5'-diphospho)-2-C-methyl-D-erythritol kinase, EC 2.7.1.148
   4-(cytidine 5'-diphospho)-2-C-methyl-D-erythritol + ATP -> 2-phospho-4-(cytidine 5'-diphospho)-2-C-methyl-D-erythritol + ADP + H+  (cytosol)
   Genes: WP_082235831.1

8. 2-C-methyl-D-erythritol 2,4-cyclodiphosphate synthase, EC 4.6.1.12
   2-phospho-4-(cytidine 5'-diphospho)-2-C-methyl-D-erythritol -> 2-C-methyl-D-erythritol 2,4-cyclodiphosphate + CMP  (cytosol)
   Genes: WP_082235793.1

9. 2C-methyl-D-erythritol 2,4 cyclodiphosphate dehydratase
   2-C-methyl-D-erythritol 2,4-cyclodiphosphate + NADH -> 1-hydroxy-2-methyl-2-(E)-butenyl 4-diphosphate + H2O + NAD+  (cytosol)
   Genes: WP_082233817.1

10. 1-hydroxy-2-methyl-2-(E)-butenyl 4-diphosphate reductase (dmpp), EC 1.17.1.2
   H+ + 1-hydroxy-2-methyl-2-(E)-butenyl 4-diphosphate + NADH -> Dimethylallyl diphosphate + H2O + NAD+  (cytosol)
   Genes: WP_082233813.1 or WP_082233979.1

11. Dimethylallyltranstransferase, EC 2.5.1.1
   Dimethylallyl diphosphate + Isopentenyl diphosphate -> Geranyl diphosphate + Diphosphate  (cytosol)
   Genes: WP_082235973.1

12. Geranyltranstransferase, EC 2.5.1.10
   Geranyl diphosphate + Isopentenyl diphosphate -> Farnesyl diphosphate + Diphosphate  (cytosol)
   Genes: WP_082234357.1 or WP_082235973.1

13. Octaprenyl pyrophosphate synthase, EC 2.5.1.90
   Farnesyl diphosphate + 5 Isopentenyl diphosphate -> All-trans-Octaprenyl diphosphate + 5 Diphosphate  (cytosol)

14. 1,4-dihydroxy-2-naphthoate octaprenyltransferase
   1,4-Dihydroxy-2-naphthoate + All-trans-Octaprenyl diphosphate -> 2-Demethylmenaquinone 8 + CO2 + H+ + Diphosphate  (cytosol)

15. S-adenosylmethione:2-demethylmenaquinone methyltransferase
   2-Demethylmenaquinone 8 + S-Adenosyl-L-methionine -> S-Adenosyl-L-homocysteine + H+ + Menaquinone 8  (cytosol)
   Genes: WP_082235656.1 or WP_082235924.1

16. Isopentenyl-diphosphate D-isomerase, EC 5.3.3.2
   Isopentenyl diphosphate <-> Dimethylallyl diphosphate  (cytosol)
   Genes: WP_082233980.1 or WP_082235627.1

17. 1-hydroxy-2-methyl-2-(E)-butenyl 4-diphosphate reductase (ipdp), EC 1.17.1.2
   H+ + 1-hydroxy-2-methyl-2-(E)-butenyl 4-diphosphate + NADH -> H2O + Isopentenyl diphosphate + NAD+  (cytosol)
   Genes: WP_082233813.1 or WP_082233979.1

18. Dihydrofolate synthase, EC 6.3.2.17
   ATP + Dihydropteroate + L-Glutamate -> ADP + 7,8-Dihydrofolate + H+ + Phosphate  (cytosol)
   Genes: WP_082233696.1

19. Dihydrofolate reductase, EC 1.5.1.3
   7,8-Dihydrofolate + H+ + NADPH <-> NADP+ + 5,6,7,8-Tetrahydrofolate  (cytosol)
   Genes: WP_082232816.1 or WP_082234042.1

20. Glutamyl-tRNA synthetase, EC 6.1.1.24
   ATP + L-Glutamate + TRNA (Glu) -> AMP + L-Glutamyl-tRNA(Glu) + Diphosphate  (cytosol)
   Genes: WP_082235792.1

21. Glutamyl-tRNA reductase, EC 1.2.1.70
   L-Glutamyl-tRNA(Glu) + H+ + NADPH -> L-Glutamate 1-semialdehyde + NADP+ + TRNA (Glu)  (cytosol)
   Genes: WP_082233687.1

22. Glutamate-1-semialdehyde aminotransferase, EC 5.4.3.8
   L-Glutamate 1-semialdehyde <-> 5-Amino-4-oxopentanoate  (cytosol)
   Genes: WP_082233692.1 or WP_082234823.1

23. Porphobilinogen synthase, EC 4.2.1.24
   2 5-Amino-4-oxopentanoate -> H+ + 2 H2O + Porphobilinogen  (cytosol)
   Genes: WP_082233691.1

24. Hydroxymethylbilane synthase, EC 4.3.1.8
   H2O + 4 Porphobilinogen -> Hydroxymethylbilane + 4 Ammonium  (cytosol)
   Genes: WP_082233689.1

25. Uroporphyrinogen-III synthase, EC 4.2.1.75
   Hydroxymethylbilane -> H2O + Uroporphyrinogen III  (cytosol)
   Genes: WP_082233690.1 or WP_082235174.1

26. Uroporphyrinogen decarboxylase (uroporphyrinogen III), EC 4.1.1.37
   4 H+ + Uroporphyrinogen III -> 4 CO2 + Coproporphyrinogen III  (cytosol)
   Genes: WP_082234701.1

27. Coproporphyrinogen oxidase (O2 required), EC 1.3.3.3
   Coproporphyrinogen III + 2 H+ + O2 -> 2 CO2 + 2 H2O + Protoporphyrinogen IX  (cytosol)
   Genes: WP_082233784.1

28. Protoporphyrinogen oxidase (aerobic), EC 1.3.3.4
   1.5 O2 + Protoporphyrinogen IX -> 3 H2O + Protoporphyrin  (cytosol)
   Genes: WP_082232656.1 or WP_082234699.1

29. Ferrochelatase, EC 4.99.1.1
   Fe2+ + Protoporphyrin -> 2 H+ + Protoheme  (cytosol)

30. S-adenosylmethione:2-demthylmenaquinole methyltransferase (menaquinone 8), EC 2.1.1.163
   2-Demethylmenaquinol 8 + S-Adenosyl-L-methionine -> S-Adenosyl-L-homocysteine + H+ + Menaquinol 8  (cytosol)
   Genes: WP_082235656.1

31. 5-amino-6-(5-phosphoribosylamino)uracil reductase, EC 1.1.1.193
   5-Amino-6-(5'-phosphoribosylamino)uracil + H+ + NADPH -> 5-Amino-6-(5'-phosphoribitylamino)uracil + NADP+  (cytosol)
   Genes: WP_082232586.1

32. Pyrimidine phosphatase, EC 3.1.3.-
   5-Amino-6-(5'-phosphoribitylamino)uracil + H2O -> 4-(1-D-Ribitylamino)-5-aminouracil + Phosphate  (cytosol)

33. Riboflavin synthase, EC 2.5.1.78
   4-(1-D-Ribitylamino)-5-aminouracil + 3,4-dihydroxy-2-butanone 4-phosphate -> 6,7-Dimethyl-8-(1-D-ribityl)lumazine + 2 H2O + Phosphate  (cytosol)
   Genes: WP_082232589.1 or (WP_082232587.1 and WP_082232589.1)

34. Riboflavin synthase, EC 2.5.1.9
   2 6,7-Dimethyl-8-(1-D-ribityl)lumazine -> 4-(1-D-Ribitylamino)-5-aminouracil + Riboflavin  (cytosol)
   Genes: WP_082232589.1 or (WP_082232587.1 and WP_082232589.1)

35. Riboflavin kinase, EC 2.7.1.26
   ATP + Riboflavin -> ADP + FMN + H+  (cytosol)
   Genes: WP_082234529.1 or WP_082235683.1

36. FMN adenylyltransferase, EC 2.7.7.2
   ATP + FMN + H+ -> FAD + Diphosphate  (cytosol)
   Genes: WP_082234529.1 or WP_082235683.1

37. FMN reductase, EC 1.5.1.42
   FMN + H+ + NADH -> Reduced FMN + NAD+  (cytosol)
   Genes: WP_082235097.1

38. Aspartate 1-decarboxylase, EC 4.1.1.15
   L-Aspartate + H+ -> Beta-Alanine + CO2  (cytosol)
   Genes: WP_082234016.1 or WP_082235949.1

39. Pantothenate synthase, EC 6.3.2.1
   Beta-Alanine + ATP + (R)-Pantoate -> AMP + H+ + (R)-Pantothenate + Diphosphate  (cytosol)
   Genes: WP_082234015.1

40. Pantothenate kinase, EC 2.7.1.33
   ATP + (R)-Pantothenate -> D-4'-Phosphopantothenate + ADP + H+  (cytosol)
   Genes: WP_082235807.1

41. L-aspartate oxidase, EC 1.4.3.16
   L-Aspartate + O2 -> H+ + Hydrogen peroxide + Iminoaspartate  (cytosol)
   Genes: WP_082235618.1

42. Quinolinate synthase, EC 2.5.1.72
   Dihydroxyacetone phosphate + Iminoaspartate -> 2 H2O + Phosphate + Quinolinate  (cytosol)
   Genes: WP_082235616.1

43. Nicotinate-nucleotide diphosphorylase (carboxylating), EC 2.4.2.19
   2 H+ + 5-Phospho-alpha-D-ribose 1-diphosphate + Quinolinate -> CO2 + Nicotinate D-ribonucleotide + Diphosphate  (cytosol)
   Genes: WP_082235617.1

44. Biotin synthase, EC 2.8.1.6
   Dethiobiotin + 2 Sulfur <-> Biotin + Hydrogen sulfide  (cytosol)

45. Cyclic pyranopterin monophosphate synthase, EC 4.1.99.18
   GTP + H2O -> Cyclic pyranopterin monophosphate + Diphosphate  (cytosol)
   Genes: WP_082234363.1 and WP_082235551.1

46. Molybdopterin synthase
   Cyclic pyranopterin monophosphate + Cu2+ + 2 MoaD Protein with thiocarboxylate -> 5 H+ + 2 MoaD Protein with carboxylate + Molybdopterin  (cytosol)
   Genes: WP_082234662.1 and WP_082234663.1

47. Molybdopterin synthase sulfurylase
   ATP + H+ + MoaD Protein with carboxylate -> MoaD Protein with bound AMP + Diphosphate  (cytosol)

48. MoaD sulfuration (nadh, assumed)
   IscS with bound sulfur + MoaD Protein with bound AMP + NADH -> AMP + IscS sulfur acceptor protein + MoaD Protein with thiocarboxylate + NAD+  (cytosol)
   Genes: WP_082233741.1 and WP_082234662.1

49. ISC Cysteine desulfuration
   L-Cysteine + IscS sulfur acceptor protein -> L-Alanine + IscS with bound sulfur  (cytosol)
   Genes: WP_082233741.1

50. Alanine transaminase
   L-Alanine + Pyridoxal 5'-phosphate -> Pyridoxamine 5'-phosphate + Pyruvate  (cytosol)

51. Pyridoxamine 5'-phosphate oxidase, EC 1.4.3.5
   H2O + O2 + Pyridoxamine 5'-phosphate -> Hydrogen peroxide + Ammonium + Pyridoxal 5'-phosphate  (cytosol)
   Genes: WP_082235569.1

52. Molybdopterin adenylyltransferase, EC 2.7.7.75
   ATP + H+ + Molybdopterin -> Adenylated molybdopterin + Diphosphate  (cytosol)
   Genes: WP_082233590.1

53. Bis-molybdenum cofactor synthase
   Molybdenum cofactor + Adenylated molybdopterin -> AMP + Bis-molybdenum cofactor + Cu2+  (cytosol)
   Genes: WP_082235998.1

54. Bis-molybdopterin guanine dinucleotide synthase (single GDP)
   Bis-molybdenum cofactor + GTP + H+ -> Bis-molybdopterin mono-guanine dinucleotide + Diphosphate  (cytosol)
   Genes: WP_082234043.1

55. Bis-molybdopterin guanine dinucleotide synthase
   Bis-molybdopterin mono-guanine dinucleotide + GTP + H+ -> Bis-molybdopterin guanine dinucleotide + Diphosphate  (cytosol)
   Genes: WP_082234043.1

56. Molybdenum cofactor synthase
   2 H+ + Molybdate + Adenylated molybdopterin -> AMP + Cu2+ + H2O + Molybdenum cofactor  (cytosol)
   Genes: WP_082235998.1

57. 3,4-Dihydroxy-2-butanone-4-phosphate synthase, EC 4.1.99.12
   D-Ribulose 5-phosphate -> 3,4-dihydroxy-2-butanone 4-phosphate + Formate + H+  (cytosol)
   Genes: WP_082232588.1

58. Glutathione hydralase (periplasmic), EC 3.4.19, 3.4.19.13
   Reduced glutathione + H2O -> Cys-Gly + L-Glutamate  (periplasm)
   Genes: WP_082232698.1

59. GTP cyclohydrolase I, EC 3.5.4.16
   GTP + H2O -> 2-Amino-4-hydroxy-6-(erythro-1,2,3-trihydroxypropyl)dihydropteridine triphosphate + Formate + H+  (cytosol)
   Genes: WP_082231941.1 or WP_082234096.1

60. Dihydroneopterin triphosphate pyrophosphatase, EC 3.6.1.67
   2-Amino-4-hydroxy-6-(erythro-1,2,3-trihydroxypropyl)dihydropteridine triphosphate + H2O -> Dihydroneopterin monophosphate + H+ + Diphosphate  (cytosol)
   Genes: WP_082233537.1 or WP_082233962.1 or WP_082234548.1

61. Dihydroneopterin monophosphate dephosphorylase, EC 3.6.1.-
   Dihydroneopterin monophosphate + H2O -> Dihydroneopterin + Phosphate  (cytosol)
   Genes: WP_082232478.1 or WP_082233962.1 or WP_082234548.1

62. GTP diphosphokinase, EC 2.7.6.5
   ATP + GTP -> AMP + Guanosine 3'-diphosphate 5'-triphosphate + H+  (cytosol)
   Genes: WP_082233732.1 or WP_082234636.1 or WP_082236088.1

63. Guanosine 3'-diphosphate 5'-triphosphate 3'-diphosphatase, EC 3.1.7.2
   Guanosine 3'-diphosphate 5'-triphosphate + H2O -> GTP + Diphosphate  (cytosol)

64. Hydroxyethylthiazole kinase, EC 2.7.1.50
   4-Methyl-5-(2-hydroxyethyl)-thiazole + ATP -> 4-Methyl-5-(2-phosphoethyl)-thiazole + ADP + H+  (cytosol)
   Genes: WP_082232335.1

65. Thiamine-phosphate diphosphorylase, EC 2.5.1.3
   2-Methyl-4-amino-5-hydroxymethylpyrimidine diphosphate + 4-Methyl-5-(2-phosphoethyl)-thiazole + H+ -> Diphosphate + Thiamin monophosphate  (cytosol)
   Genes: WP_082232333.1 or WP_082232337.1 or WP_082234486.1

66. Thiamine-phosphate kinase, EC 2.7.4.16
   ATP + Thiamin monophosphate -> ADP + Thiamine diphosphate  (cytosol)
   Genes: WP_082235556.1

67. Hydroxymethylpyrimidine kinase (ATP), EC 2.7.1.49
   4-Amino-5-hydroxymethyl-2-methylpyrimidine + ATP -> 4-Amino-2-methyl-5-phosphomethylpyrimidine + ADP + H+  (cytosol)
   Genes: WP_082232333.1 or WP_082232496.1

68. Phosphomethylpyrimidine kinase, EC 2.7.4.7
   4-Amino-2-methyl-5-phosphomethylpyrimidine + ATP -> 2-Methyl-4-amino-5-hydroxymethylpyrimidine diphosphate + ADP  (cytosol)
   Genes: WP_082232333.1 or WP_082232496.1

69. 2-Methyl-4-amino-5-hydroxymethylpyrimidine diphosphatase
   2-Methyl-4-amino-5-hydroxymethylpyrimidine diphosphate + H2O -> 4-Amino-2-methyl-5-phosphomethylpyrimidine + H+ + Phosphate  (cytosol)
   Genes: WP_082232017.1 or WP_082232309.1

70. Isochorismate synthase, EC 5.4.4.2
   Chorismate <-> Isochorismate  (cytosol)
   Genes: WP_082233529.1

71. 3-methyl-2-oxobutanoate hydroxymethyltransferase, EC 2.1.2.11
   3-Methyl-2-oxobutanoate + H2O + 5,10-Methylenetetrahydrofolate -> 2-Dehydropantoate + 5,6,7,8-Tetrahydrofolate  (cytosol)
   Genes: WP_082234014.1

72. 2-dehydropantoate 2-reductase, EC 1.1.1.169
   2-Dehydropantoate + H+ + NADPH -> NADP+ + (R)-Pantoate  (cytosol)
   Genes: WP_082234270.1 or WP_082234454.1

73. NAD diphosphatase, EC 3.6.1.9
   H2O + NAD+ -> AMP + 2 H+ + NMN  (cytosol)
   Genes: WP_082235201.1

74. Nicotinamide-nucleotide adenylyltransferase, EC 2.7.7.18
   ATP + H+ + NMN -> NAD+ + Diphosphate  (cytosol)
   Genes: WP_082233769.1

75. NAD kinase, EC 2.7.1.23
   ATP + NAD+ -> ADP + H+ + NADP+  (cytosol)
   Genes: WP_082234635.1

76. NAD synthase (nh3), EC 6.3.1.5
   ATP + Deamino-NAD+ + Ammonium -> AMP + H+ + NAD+ + Diphosphate  (cytosol)
   Genes: WP_082235032.1

77. Nicotinamidase, EC 3.5.1.19
   H2O + Nicotinamide -> Nicotinate + Ammonium  (cytosol)
   Genes: WP_082232055.1 or WP_082232500.1 or WP_082235031.1

78. Phosphopantothenoylcysteine decarboxylase, EC 4.1.1.36
   N-((R)-4-Phosphopantothenoyl)-L-cysteine + H+ -> CO2 + Pantetheine 4'-phosphate  (cytosol)
   Genes: WP_082234225.1

79. Pantetheine-phosphate adenylyltransferase, EC 2.7.7.3
   ATP + H+ + Pantetheine 4'-phosphate -> Dephospho-CoA + Diphosphate  (cytosol)
   Genes: WP_082234279.1

80. Dephospho-CoA kinase, EC 2.7.1.24
   ATP + Dephospho-CoA -> ADP + CoA + H+  (cytosol)
   Genes: WP_082233622.1

81. Ribosylnicotinamide kinase, EC 2.7.1.22
   ATP + N Ribosylnicotinamide C11H15N2O5 -> ADP + H+ + NMN  (cytosol)
   Genes: WP_082233673.1 or WP_082235106.1

82. O-succinylbenzoate-CoA synthase, EC 4.2.1.113
   2-Succinyl-6-hydroxy-2,4-cyclohexadiene-1-carboxylate -> H2O + O-Succinylbenzoate  (cytosol)
   Genes: WP_082233534.1

83. O-succinylbenzoate-CoA ligase, EC 6.2.1.26
   ATP + CoA + O-Succinylbenzoate -> AMP + Diphosphate + O-Succinylbenzoyl-CoA  (cytosol)
   Genes: WP_082233533.1

84. Naphthoate synthase, EC 4.1.3.36
   O-Succinylbenzoyl-CoA -> CoA + 1,4-Dihydroxy-2-naphthoate  (cytosol)
   Genes: WP_082233532.1

Genes: WP_082232017.1, WP_082232309.1, WP_082235570.1, WP_082232482.1, WP_082233750.1, WP_082235656.1, WP_082235924.1, WP_082232586.1, WP_082234016.1, WP_082235949.1, WP_082235618.1, WP_082235998.1, WP_082234043.1, WP_082235831.1, WP_082234363.1, WP_082235551.1, WP_082233784.1, WP_082232588.1, WP_082232816.1, WP_082234042.1, WP_082233696.1, WP_082235973.1, WP_082233813.1, WP_082233979.1, WP_082232478.1, WP_082233962.1, WP_082234548.1, WP_082233537.1, WP_082233622.1, WP_082234270.1, WP_082234454.1, WP_082234165.1, WP_082233885.1, WP_082234529.1, WP_082235683.1, WP_082235097.1, WP_082233692.1, WP_082234823.1, WP_082233687.1, WP_082235792.1, WP_082234357.1, WP_082232698.1, WP_082231941.1, WP_082234096.1, WP_082233732.1, WP_082234636.1, WP_082236088.1, WP_082232335.1, WP_082233689.1, WP_082232333.1, WP_082232496.1, WP_082233529.1, WP_082233741.1, WP_082233980.1, WP_082235627.1, WP_082233817.1, WP_082235793.1, WP_082234662.1, WP_082234014.1, WP_082233590.1, WP_082234663.1, WP_082235201.1, WP_082234635.1, WP_082235032.1, WP_082233769.1, WP_082232055.1, WP_082232500.1, WP_082235031.1, WP_082235617.1, WP_082233532.1, WP_082234015.1, WP_082235807.1, WP_082233691.1, WP_082234225.1, WP_082232656.1, WP_082234699.1, WP_082234279.1, WP_082235569.1, WP_082235616.1, WP_082232589.1, WP_082232587.1, WP_082233673.1, WP_082235106.1, WP_082233533.1, WP_082233534.1, WP_082235556.1, WP_082232337.1, WP_082234486.1, WP_082233690.1, WP_082235174.1, WP_082234701.1